Glycolysis/gluconeogenesis in Eggerthella lenta C592
Subsystem of AGORA2 Eggerthella lenta C592, a genome-scale metabolic model of Eggerthella lenta C592, version 2.01. It holds 21 reactions and 40 genes.

1. alcohol dehydrogenase (ethanol) (ALCD2x), EC 1.1.1.1, 1.1.1.71
   Ethanol + Nicotinamide adenine dinucleotide <-> Acetaldehyde + proton + Nicotinamide adenine dinucleotide - reduced  (cytosol)
   Genes: (Eggerthella_lenta_C592.CDS.831_CDS or Eggerthella_lenta_C592.CDS.831) or (Eggerthella_lenta_C592.CDS.831 or Eggerthella_lenta_C592.CDS.831_CDS)

2. Aldehyde Dehydrogenase (Acetaldehyde, NAD) (ALDD2x), EC 1.2.1.3, 1.2.1.5
   Acetaldehyde + Water + Nicotinamide adenine dinucleotide -> Acetate + 2 proton + Nicotinamide adenine dinucleotide - reduced  (cytosol)
   Genes: Eggerthella_lenta_C592.CDS.830_CDS or Eggerthella_lenta_C592.CDS.830

3. Acetyl Coenzyme A Synthetase (ACS), EC 6.2.1.1
   Acetate + ATP + Coenzyme A -> Acetyl-CoA + AMP + Diphosphate  (cytosol)
   Genes: Eggerthella_lenta_C592.CDS.955 or Eggerthella_lenta_C592.CDS.1560 or Eggerthella_lenta_C592.CDS.955_CDS or Eggerthella_lenta_C592.CDS.1560_CDS

4. Enolase (ENO), EC 4.2.1.11
   D-Glycerate 2-phosphate <-> Water + Phosphoenolpyruvate  (cytosol)
   Genes: Eggerthella_lenta_C592.CDS.538 or Eggerthella_lenta_C592.CDS.538_CDS

5. Pyruvate Kinase (PYK), EC 2.7.1.40
   ADP + proton + Phosphoenolpyruvate -> ATP + Pyruvate  (cytosol)
   Genes: Eggerthella_lenta_C592.CDS.2151 or Eggerthella_lenta_C592.CDS.2151_CDS

6. L-Lactate Dehydrogenase (LDH_L), EC 1.1.1.27
   L-lactate + Nicotinamide adenine dinucleotide <-> proton + Nicotinamide adenine dinucleotide - reduced + Pyruvate  (cytosol)
   Genes: (Eggerthella_lenta_C592.CDS.2445 or Eggerthella_lenta_C592.CDS.2445_CDS) or (Eggerthella_lenta_C592.CDS.2445 or Eggerthella_lenta_C592.CDS.2445_CDS)

7. Pyruvate,phosphate dikinase. (PPDK), EC 2.7.9.1
   ATP + hydrogenphosphate + Pyruvate -> AMP + proton + Phosphoenolpyruvate + Diphosphate  (cytosol)
   Genes: Eggerthella_lenta_C592.CDS.1874_CDS or Eggerthella_lenta_C592.CDS.1874

8. Fructose-Bisphosphate Aldolase (FBA), EC 4.1.2.13
   D-Fructose 1,6-bisphosphate <-> Dihydroxyacetone phosphate + Glyceraldehyde 3-phosphate  (cytosol)
   Genes: (Eggerthella_lenta_C592.CDS.2041 or Eggerthella_lenta_C592.CDS.2041_CDS) or (Eggerthella_lenta_C592.CDS.274_CDS or Eggerthella_lenta_C592.CDS.274)

9. Triose-Phosphate Isomerase (TPI), EC 5.3.1.1
   Dihydroxyacetone phosphate <-> Glyceraldehyde 3-phosphate  (cytosol)
   Genes: Eggerthella_lenta_C592.CDS.1512_CDS or Eggerthella_lenta_C592.CDS.1512

10. Glyceraldehyde-3-Phosphate Dehydrogenase (GAPD), EC 1.2.1.12, 1.2.1.59
   Glyceraldehyde 3-phosphate + Nicotinamide adenine dinucleotide + hydrogenphosphate <-> 3-Phospho-D-glyceroyl phosphate + proton + Nicotinamide adenine dinucleotide - reduced  (cytosol)
   Genes: Eggerthella_lenta_C592.CDS.1510 or Eggerthella_lenta_C592.CDS.1510_CDS

11. Acylphosphatase (ACYP), EC 3.6.1.7
   3-Phospho-D-glyceroyl phosphate + Water -> 3-Phospho-D-glycerate + proton + hydrogenphosphate  (cytosol)
   Genes: Eggerthella_lenta_C592.CDS.3267_CDS or Eggerthella_lenta_C592.CDS.3267

12. Phosphoglycerate Kinase (PGK), EC 2.7.2.3
   3-Phospho-D-glycerate + ATP <-> 3-Phospho-D-glyceroyl phosphate + ADP  (cytosol)
   Genes: Eggerthella_lenta_C592.CDS.1511 or Eggerthella_lenta_C592.CDS.1511_CDS

13. Phosphoglycerate Mutase (PGM), EC 5.4.2.1, 5.4.2.11, 5.4.2.12
   D-Glycerate 2-phosphate <-> 3-Phospho-D-glycerate  (cytosol)
   Genes: Eggerthella_lenta_C592.CDS.1513 or Eggerthella_lenta_C592.CDS.1513_CDS

14. Fructose-Bisphosphatase (FBP), EC 3.1.3.11
   D-Fructose 1,6-bisphosphate + Water -> D-Fructose 6-phosphate + hydrogenphosphate  (cytosol)
   Genes: (Eggerthella_lenta_C592.CDS.1770_CDS or Eggerthella_lenta_C592.CDS.1770) or (Eggerthella_lenta_C592.CDS.1915 or Eggerthella_lenta_C592.CDS.1915_CDS)

15. beta-D-Glucose 6-phosphate ketol-isomerase (G6PI3), EC 5.3.1.9
   beta-D-glucose 6-phosphate <-> D-Fructose 6-phosphate  (cytosol)
   Genes: Eggerthella_lenta_C592.CDS.3268_CDS or Eggerthella_lenta_C592.CDS.3268

16. Glucose-6-Phosphate Isomerase (PGI), EC 5.3.1.9
   D-Glucose 6-phosphate <-> D-Fructose 6-phosphate  (cytosol)
   Genes: Eggerthella_lenta_C592.CDS.3268 or Eggerthella_lenta_C592.CDS.3268_CDS

17. pyruvate dehydrogenase (dihydrolipoamide dehydrogenase) (PDHc), EC 1.8.1.4
   dihydrolipoamide + Nicotinamide adenine dinucleotide -> proton + lipoamide + Nicotinamide adenine dinucleotide - reduced  (cytosol)
   Genes: Eggerthella_lenta_C592.CDS.3193_CDS or Eggerthella_lenta_C592.CDS.3193

18. Phosphoenolpyruvate Carboxykinase (GTP) (PEPCK), EC 4.1.1.32
   GTP + Oxaloacetate -> Carbon dioxide + GDP + Phosphoenolpyruvate  (cytosol)
   Genes: Eggerthella_lenta_C592.CDS.1728 or Eggerthella_lenta_C592.CDS.1728_CDS

19. Phosphoglucomutase (PGMT), EC 5.4.2.2, 5.4.2.5, 5.4.2.8
   D-Glucose 1-phosphate <-> D-Glucose 6-phosphate  (cytosol)

20. alpha-D-Glucose 6-phosphate ketol-isomerase (G6PI), EC 5.3.1.9
   D-Glucose 6-phosphate <-> beta-D-glucose 6-phosphate  (cytosol)
   Genes: Eggerthella_lenta_C592.CDS.3268_CDS or Eggerthella_lenta_C592.CDS.3268

21. D-Glyceraldehyde:NAD+ Oxidoreductase Ec:1.2.1.3 (r0392)
   D-Glyceraldehyde + Water + Nicotinamide adenine dinucleotide <-> D-glycerate + 2 proton + Nicotinamide adenine dinucleotide - reduced  (cytosol)
   Genes: Eggerthella_lenta_C592.CDS.830 or Eggerthella_lenta_C592.CDS.830_CDS